Pathway: Acarbose and validamycin biosynthesis - Candidatus Southlakia epibionticum
KEGG pathway sepb00525
Organism: Candidatus Southlakia epibionticum (Prokaryotes > Bacteria > Bacteria incertae sedis > Southlakia)
Genes are placed on KEGG's reference pathway by orthology. The organism may not use every step.
Only part of this genome's gene assignments is listed here.
Class: Metabolism > Biosynthesis of other secondary metabolites

Reactions
  dTDP-glucose => dTDP-4-oxo-6-deoxy-D-glucose. dTDP-glucose <=> dTDP-4-oxo-6-deoxy-D-glucose + H2O (R06513, EC 4.2.1.46). Catalysed by dTDP-glucose 4,6-dehydratase: rfbB (SEML1_0871).
